Isopentenyl diphosphate biosynthesis via DXP pathway in Fervidobacterium gondwanense DSM 13020

Class: Isoprenoid biosynthesis. Proteins placed by automatic annotation (unreviewed entries).

Sub-pathway: isopentenyl diphosphate from 1-deoxy-D-xylulose 5-phosphate
Step 1 of 6: 1-deoxy-D-xylulose-5-phosphate reductoisomerase (EC 1.1.1.267). Genes: dxr (SAMN02745226_01952, A0A1M7TFX9)
  2-C-methyl-D-erythritol 4-phosphate + NADP(+) = 1-deoxy-D-xylulose 5-phosphate + NADPH + H(+) [RHEA:13717]
Step 2 of 6: 2-C-methyl-D-erythritol 4-phosphate cytidylyltransferase (EC 2.7.7.60). Genes: ispD (SAMN02745226_01345, A0A1M7SXZ0)
  2-C-methyl-D-erythritol 4-phosphate + CTP + H(+) = 4-CDP-2-C-methyl-D-erythritol + diphosphate [RHEA:13429]
Step 3 of 6: 4-(cytidine 5'-diphospho)-2-C-methyl-D-erythritol kinase (EC 2.7.1.148). Genes: ispE (SAMN02745226_00330, A0A1M7RYK4)
  4-CDP-2-C-methyl-D-erythritol + ATP = 4-CDP-2-C-methyl-D-erythritol 2-phosphate + ADP + H(+) [RHEA:18437]
Step 4 of 6: 2-C-methyl-D-erythritol 2,4-cyclodiphosphate synthase (EC 4.6.1.12). Genes: SAMN02745226_00160 (A0A1M7RU80)
  4-CDP-2-C-methyl-D-erythritol 2-phosphate = 2-C-methyl-D-erythritol 2,4-cyclic diphosphate + CMP [RHEA:23864]
Step 5 of 6: (E)-4-hydroxy-3-methylbut-2-enyl-diphosphate synthase (flavodoxin) (EC 1.17.7.3). Genes: ispG (SAMN02745226_01954, A0A1M7TG52)
  (2E)-4-hydroxy-3-methylbut-2-enyl diphosphate + oxidized [flavodoxin] + H2O + 2 H(+) = 2-C-methyl-D-erythritol 2,4-cyclic diphosphate + reduced [flavodoxin] [RHEA:43604]
